Pathway: O-Antigen nucleotide sugar biosynthesis - Glycomyces sp. TRM65418
KEGG pathway gly00541
Organism: Glycomyces sp. TRM65418 (Prokaryotes > Bacteria > Actinomycetota > Glycomyces)
Genes are placed on KEGG's reference pathway by orthology. The organism may not use every step.
Class: Metabolism > Glycan biosynthesis and metabolism

ADP-LDmanHep biosynthesis, sedoheptulose-7P => ADP-LDmanHep (module M00064, partly present):
Step 1: Sedoheptulose 7-phosphate <=> D-glycero-beta-D-manno-Heptose 7-phosphate (R05645, EC 5.3.1.28). Catalysed by D-sedoheptulose 7-phosphate isomerase: K3N28_02065.
Step 2: D-glycero-beta-D-manno-Heptose 7-phosphate => D-glycero-beta-D-manno-Heptose 1,7-bisphosphate. ATP + D-glycero-beta-D-manno-Heptose 7-phosphate <=> ADP + D-glycero-beta-D-manno-Heptose 1,7-bisphosphate (R05646, EC 2.7.1.167). Catalysed by D-beta-D-heptose 7-phosphate kinase / D-beta-D-heptose 1-phosphate adenosyltransferase: K3N28_02060.
Step 3: D-glycero-beta-D-manno-Heptose 1,7-bisphosphate => D-glycero-beta-D-manno-Heptose 1-phosphate. Reaction R05647. No gene is listed for this step.
Step 4: D-glycero-beta-D-manno-Heptose 1-phosphate => ADP-D-glycero-beta-D-manno-heptose. ATP + D-glycero-beta-D-manno-Heptose 1-phosphate <=> Diphosphate + ADP-D-glycero-beta-D-manno-heptose (R05644, EC 2.7.7.70). Catalysed by D-beta-D-heptose 7-phosphate kinase / D-beta-D-heptose 1-phosphate adenosyltransferase: K3N28_02060.
Step 5: ADP-D-glycero-beta-D-manno-heptose => ADP-L-glycero-beta-D-manno-heptose. Reaction R05176. No gene is listed for this step.

Further reactions:
  UDP-glucose => UDP-glucuronate. UDP-glucose + H2O + 2 NAD+ <=> UDP-glucuronate + 2 NADH + 2 H+ (R00286, EC 1.1.1.22). Catalysed by UDPglucose 6-dehydrogenase: K3N28_06650.
  dTDP-glucose => dTDP-4-oxo-6-deoxy-D-glucose. dTDP-glucose <=> dTDP-4-oxo-6-deoxy-D-glucose + H2O (R06513, EC 4.2.1.46). Catalysed by dTDP-glucose 4,6-dehydratase: K3N28_23030.
  UDP-N-acetyl-alpha-D-glucosamine => UDP-N-acetyl-2-amino-2-deoxy-D-glucuronate. UDP-N-acetyl-alpha-D-glucosamine + 2 NAD+ + H2O <=> UDP-N-acetyl-2-amino-2-deoxy-D-glucuronate + 2 NADH + 2 H+ (R00421, EC 1.1.1.136). Catalysed by UDP-N-acetyl-D-glucosamine dehydrogenase: K3N28_06590.
  UDP-2-acetamido-3-amino-2,3-dideoxy-alpha-D-glucuronate => UDP-2,3-diacetamido-2,3-dideoxy-alpha-D-glucuronate. Acetyl-CoA + UDP-2-acetamido-3-amino-2,3-dideoxy-alpha-D-glucuronate <=> CoA + UDP-2,3-diacetamido-2,3-dideoxy-alpha-D-glucuronate (R10100, EC 2.3.1.201). Catalysed by UDP-2-acetamido-3-amino-2,3-dideoxy-glucuronate N-acetyltransferase: K3N28_06790.
  Sedoheptulose 7-phosphate <=> D-glycero-alpha-D-manno-Heptose 7-phosphate (R09769, EC 5.3.1.28). Catalysed by D-sedoheptulose 7-phosphate isomerase: K3N28_02065.
  GDP-mannose => GDP-4-dehydro-6-deoxy-D-mannose. GDP-mannose <=> GDP-4-dehydro-6-deoxy-D-mannose + H2O (R00888, EC 4.2.1.47). Catalysed by GDPmannose 4,6-dehydratase: gmd (K3N28_01260).
  D-Mannose 1-phosphate <=> GDP-mannose. GTP + D-Mannose 1-phosphate <=> Diphosphate + GDP-mannose (R00885, EC 2.7.7.13). Catalysed by mannose-1-phosphate guanylyltransferase: K3N28_07255.
  D-Glucose 1-phosphate <=> UDP-glucose. UTP + D-Glucose 1-phosphate <=> Diphosphate + UDP-glucose (R00289, EC 2.7.7.9). Catalysed by UTP--glucose-1-phosphate uridylyltransferase: K3N28_11315.
  N-Acetyl-alpha-D-glucosamine 1-phosphate => UDP-N-acetyl-alpha-D-glucosamine. UTP + N-Acetyl-alpha-D-glucosamine 1-phosphate <=> Diphosphate + UDP-N-acetyl-alpha-D-glucosamine (R00416, EC 2.7.7.23). Catalysed by bifunctional UDP-N-acetylglucosamine pyrophosphorylase / glucosamine-1-phosphate N-acetyltransferase: glmU (K3N28_18160).
